One subsystem of Gut microbiome atlas model msp_1002, a genome-scale metabolic model of unclassified Ruminococcaceae (metagenomic species pangenome msp_1002): 27 reactions.
The model file names no subsystems; reactions are grouped by the subsystem or pathway that their identifiers have in BiGG, VMH, KEGG or MetaCyc, so a group may be only a fragment of its pathway.

reaction | equation | compartment | EC | gene rule | PMID
S-Adenosyl-L-homocysteine homocysteinylribohydrolase | H2O + S-Adenosyl-homocysteine ⇌ Adenine + S-Ribosylhomocysteine | cytosol | 3.2.2.9 | - | -
Methylthioadenosine methylthioribohydrolase | H2O + 5-Methylthioadenosine ⇌ Adenine + 5-Methylthio-D-ribose | cytosol | 3.2.2.16, 3.2.2.9 | - | -
5'-Methylthioadenosine:orthophosphate | Phosphate + H+ + 5-Methylthioadenosine ⇌ Adenine + methylthioribose-1-phosphate | cytosol | 2.4.2.28 | - | -
5-Methylthio-5-deoxy-D-ribose-1-phosphate ketol-isomerase | methylthioribose-1-phosphate ⇌ methylthioribulose-1-phosphate | cytosol | 5.3.1.23 | - | -
S-Methyl-5-thio-D-ribulose-1-phosphate hydro-lyase | methylthioribulose-1-phosphate → H2O + 2,3-diketo5-methylthio-1-phosphopentane | cytosol | 4.2.1.109 | - | -
2,3-diketo-5-methylthiopentyl-1-phosphate enolase | 2,3-diketo5-methylthio-1-phosphopentane ⇌ H+ + 2-Hydroxy-3-keto-5-methylthiopentenyl-1-phosphate | cytosol | 3.1.3.77 | - | -
2-hydroxy-3-keto-5-methylthiopentenyl-1-phosphate phophatase | H2O + 2-Hydroxy-3-keto-5-methylthiopentenyl-1-phosphate → Phosphate + H+ + 1,2-dihydroxy-3-keto-5-methylthiopentene | cytosol | 3.1.3.77 | - | -
1,2-dihydroxy-5-(methylthio)pent-1-en-3-one:oxygen oxidoreductase | O2 + 1,2-dihydroxy-3-keto-5-methylthiopentene → Formate + H+ + 4-methylthio 2-oxobutyrate | cytosol | 1.13.11.54 | - | -
2-keto-4-methylthiobutyrate transamination | L-Glutamate + 4-methylthio 2-oxobutyrate ⇌ 2-Oxoglutarate + L-Methionine | cytosol | 2.6.1.5, 2.6.1.57 | - | -
ATP:L-methione S-adenosyltransferase | H2O + ATP + L-Methionine ⇌ Phosphate + PPi + S-Adenosyl-L-methionine | cytosol | 2.5.1.6 | - | -
S-Adenosyl-L-methionine carboxy-lyase | S-Adenosyl-L-methionine + H+ → CO2 + S-Adenosylmethioninamine | cytosol | 4.1.1.50 | - | -
S-Adenosylmethioninamine:putrescine 3-aminopropyltransferase | Putrescine + S-Adenosylmethioninamine → H+ + 5-Methylthioadenosine + Spermidine | cytosol | 2.5.1.16 | - | -
L-Methionine methanethiol-lyase (deaminating) | H2O + L-Methionine ⇌ NH3 + 2-Oxobutyrate + MTTL | cytosol | 4.4.1.11 | - | -
serine O-acetyltransferase | Acetyl-CoA + L-Serine → CoA + O-Acetyl-L-serine | cytosol | 2.3.1.30 | - | -
O3-Acetyl-L-serine acetate-lyase (adding hydrogen sulfide) | H2S + O-Acetyl-L-serine → Acetate + H+ + L-Cysteine | cytosol | 2.5.1.47, 2.5.1.65, 4.2.99.8 | - | -
O3-Acetyl-L-serine acetate-lyase (adding hydrogen sulfide) | Acetate + S-sulfocysteine → H2S2O3 + O-Acetyl-L-serine | cytosol | 2.5.1.47, 2.5.1.48 | - | -
O-Acetyl-L-homoserine acetate-lyase (adding methanethiol) | H2S2O3 + O-Acetyl-L-homoserine + trdrd → Acetate + Sulfite + Homocysteine + trdox | cytosol | 2.5.1.49 | - | -
O-Acetyl-L-homoserine succinate-lyase (adding cysteine) | L-Cysteine + O-Acetyl-L-homoserine ⇌ Acetate + Cystathionine | cytosol | 2.5.1.49, 4.2.99.9 | - | -
5-Methyltetrahydrofolate:L-homocysteine S-methyltransferase | 5-Methyltetrahydrofolate + Homocysteine → L-Methionine + Tetrahydrofolate | cytosol | 2.1.1.13, 2.1.1.14 | - | -
L-Cysteine L-homocysteine-lyase (deaminating) | H2O + L-Cysteine → NH3 + Pyruvate + H2S | cytosol | 4.1.99.1, 4.4.1.1, 4.4.1.8 | - | -
L-Cystine Lysteine-lyase (deaminating) | H2O + L-Cystine ⇌ NH3 + Pyruvate + Thiocysteine | cytosol | 4.4.1.1, 4.4.1.8 | - | -
O-Acetyl-L-homoserine acetate-lyase (adding methanethiol) | H2S + O-Acetyl-L-homoserine → Acetate + H+ + Homocysteine | cytosol | 2.5.1.49, 4.2.99.8, 4.2.99.10 | - | -
Acetyl-CoA:L-homoserine O-acetyltransferase | Acetyl-CoA + L-Homoserine → CoA + O-Acetyl-L-homoserine | cytosol | 2.3.1.31 | - | -
Succinyl-CoA:L-homoserine O-succinyltransferase | Succinyl-CoA + L-Homoserine → CoA + O-Succinyl-L-homoserine | cytosol | 2.3.1.46 | - | -
D-Cysteine sulfide-lyase (deaminating) | H2O + D-Cysteine → NH3 + Pyruvate + H2S | cytosol | 4.4.1.15 | - | -
3-Mercaptolactate:NAD+ oxidoreductase | NADH + H+ + Mercaptopyruvate → NAD + 3-Mercaptolactate | cytosol | 1.1.1.27 | - | -
L-cysteate bisulfite-lyase (deaminating) | H2O + L-Cysteate → NH3 + Pyruvate + Sulfite | cytosol | 4.4.1.25 | - | -

Subsystem: Cysteine and methionine metabolism